A KEGG organism pathway
Organism: Acromyrmex echinatior (Panamanian leafcutter ant) (Eukaryotes > Animals > Insects > Hymenoptera)
The steps and any description are KEGG's general ones. This genome's genes are matched to them by orthology.

Reactions:
- O-1-Alk-1-enyl-2-acyl-sn-glycero-3-phosphoethanolamine => 1-(1-Alkenyl)-sn-glycero-3-phosphoethanolamine. O-1-Alk-1-enyl-2-acyl-sn-glycero-3-phosphoethanolamine + H2O <=> 1-(1-Alkenyl)-sn-glycero-3-phosphoethanolamine + Carboxylate (R07379, EC 3.1.1.4). Catalysed by secretory phospholipase A2: GXIVsPLA2 (105143368), 105145474, 105148622, 105151848, 105152084; phospholipase B1, membrane-associated: 105143063; calcium-independent phospholipase A2: iPLA2-VIA (105151653).
- 1-(1-Alkenyl)-sn-glycero-3-phosphoethanolamine => 1-(1-Alkenyl)-sn-glycero-3-phosphate. 1-(1-Alkenyl)-sn-glycero-3-phosphoethanolamine + H2O <=> 1-(1-Alkenyl)-sn-glycero-3-phosphate + Ethanolamine (R07388, EC 3.1.4.39). Catalysed by lysophospholipase D: 105143361.
- O-1-Alk-1-enyl-2-acyl-sn-glycero-3-phosphoethanolamine <=> 1-Alkenyl-2-acylglycerol. O-1-Alk-1-enyl-2-acyl-sn-glycero-3-phosphoethanolamine + CMP <=> 1-Alkenyl-2-acylglycerol + CDP-ethanolamine (R07384, EC 2.7.8.1). Catalysed by ethanolaminephosphotransferase: 105145817; choline/ethanolamine phosphotransferase: bbc (105144198).
- O-1-Alk-1-enyl-2-acyl-sn-glycero-3-phosphoethanolamine => 2-Acyl-1-(1-alkenyl)-sn-glycero-3-phosphate. O-1-Alk-1-enyl-2-acyl-sn-glycero-3-phosphoethanolamine + H2O <=> 2-Acyl-1-(1-alkenyl)-sn-glycero-3-phosphate + Ethanolamine (R07385, EC 3.1.4.4). Catalysed by phospholipase D1/2: Pld (105149246); phospholipase D3/4: 105147884.
- 1-Alkyl-2-acetyl-sn-glycerol => 2-Acetyl-1-alkyl-sn-glycero-3-phosphocholine. CDP-choline + 1-Alkyl-2-acetyl-sn-glycerol <=> CMP + 2-Acetyl-1-alkyl-sn-glycero-3-phosphocholine (R04321, EC 2.7.8.2). Catalysed by choline/ethanolamine phosphotransferase: bbc.
- 2-Acetyl-1-alkyl-sn-glycero-3-phosphocholine => 1-Organyl-2-lyso-sn-glycero-3-phosphocholine. 2-Acetyl-1-alkyl-sn-glycero-3-phosphocholine + H2O <=> 1-Organyl-2-lyso-sn-glycero-3-phosphocholine + Acetate (R04452, EC 3.1.1.47). Catalysed by platelet-activating factor acetylhydrolase IB subunit alpha: Lis-1 (105151043).
- 1-Organyl-2-lyso-sn-glycero-3-phosphocholine => 2-Acetyl-1-alkyl-sn-glycero-3-phosphocholine. Acetyl-CoA + 1-Organyl-2-lyso-sn-glycero-3-phosphocholine <=> CoA + 2-Acetyl-1-alkyl-sn-glycero-3-phosphocholine (R03437, EC 2.3.1.67). Catalysed by lysophosphatidylcholine acyltransferase / lyso-PAF acetyltransferase: LPCAT (105145868).
- 1-Organyl-2-lyso-sn-glycero-3-phosphocholine => 1-Radyl-2-acyl-sn-glycero-3-phosphocholine. Acyl-CoA + 1-Organyl-2-lyso-sn-glycero-3-phosphocholine <=> CoA + 1-Radyl-2-acyl-sn-glycero-3-phosphocholine (R03438, EC 2.3.1.23). Catalysed by lysophosphatidylcholine acyltransferase / lyso-PAF acetyltransferase: LPCAT.
- 1-Radyl-2-acyl-sn-glycero-3-phosphocholine => 1-Organyl-2-lyso-sn-glycero-3-phosphocholine. 1-Radyl-2-acyl-sn-glycero-3-phosphocholine + H2O <=> 1-Organyl-2-lyso-sn-glycero-3-phosphocholine + Carboxylate (R07387, EC 3.1.1.4). Catalysed by secretory phospholipase A2: GXIVsPLA2, 105145474, 105148622, 105151848, 105152084; phospholipase B1, membrane-associated: 105143063; calcium-independent phospholipase A2: iPLA2-VIA.
- 2-Acyl-1-alkyl-sn-glycero-3-phosphate => 1-Alkyl-2-acylglycerol. 2-Acyl-1-alkyl-sn-glycero-3-phosphate + H2O <=> 1-Alkyl-2-acylglycerol + Orthophosphate (R04162, EC 3.1.3.4). Catalysed by phospholipid phosphatase: wun (105143264), 105150848.
- 1-Alkyl-2-acylglycerol => 1-Alkyl-2-acylglycerophosphoethanolamine. CDP-ethanolamine + 1-Alkyl-2-acylglycerol <=> CMP + 1-Alkyl-2-acylglycerophosphoethanolamine (R06364, EC 2.7.8.1). Catalysed by ethanolaminephosphotransferase: 105145817; choline/ethanolamine phosphotransferase: bbc.
- 1-Alkyl-2-acylglycerophosphoethanolamine => O-1-Alk-1-enyl-2-acyl-sn-glycero-3-phosphoethanolamine. 1-Alkyl-2-acylglycerophosphoethanolamine + 2 Ferrocytochrome b5 + Oxygen + 2 H+ <=> O-1-Alk-1-enyl-2-acyl-sn-glycero-3-phosphoethanolamine + 2 Ferricytochrome b5 + 2 H2O (R04571, EC 1.14.19.77). Catalysed by plasmanylethanolamine desaturase: Kua (105151632).
- 1-Alkyl-2-acylglycerol => 1-Radyl-2-acyl-sn-glycero-3-phosphocholine. 1-Alkyl-2-acylglycerol + CDP-choline <=> 1-Radyl-2-acyl-sn-glycero-3-phosphocholine + CMP (R07389, EC 2.7.8.2). Catalysed by choline/ethanolamine phosphotransferase: bbc.
- Acylglycerone phosphate => O-Alkylglycerone phosphate. Acylglycerone phosphate + Long-chain alcohol <=> O-Alkylglycerone phosphate + Long-chain acid anion (R04311, EC 2.5.1.26). Catalysed by alkyldihydroxyacetonephosphate synthase: Agps (105146748).

This pathway is Ether lipid metabolism - Acromyrmex echinatior (Panamanian leafcutter ant).
KEGG pathway aec00565
Class: Metabolism > Lipid metabolism
